Pathway: Carbapenem biosynthesis - Elusimicrobium minutum
KEGG pathway emi00332
Organism: Elusimicrobium minutum (Prokaryotes > Bacteria > Elusimicrobiota > Elusimicrobium)
Projected from a reference pathway through KEGG orthologs, so not all of it need apply to this organism.
Class: Metabolism > Biosynthesis of other secondary metabolites

## Reactions
L-Glutamate => L-Glutamyl 5-phosphate. ATP + L-Glutamate <=> ADP + L-Glutamyl 5-phosphate (R00239, EC 2.7.2.11). Catalysed by glutamate 5-kinase: Emin_1381.
L-Glutamyl 5-phosphate => L-Glutamate 5-semialdehyde. L-Glutamate 5-semialdehyde + Orthophosphate + NADP+ <=> L-Glutamyl 5-phosphate + NADPH + H+ (R03313, EC 1.2.1.41). Catalysed by glutamate-5-semialdehyde dehydrogenase: Emin_1382.
